Biotin metabolism - Candidatus Lokiarchaeum sp. GC14_75
KEGG pathway loki00780
Organism: Candidatus Lokiarchaeum sp. GC14_75 (Prokaryotes > Archaea > Promethearchaeota > Lokiarchaeum)
Genes are placed on KEGG's reference pathway by orthology. The organism may not use every step.
Class: Metabolism > Metabolism of cofactors and vitamins

Biotin (vitamin H or vitamin B7) is the essential cofactor of biotin-dependent carboxylases, such as pyruvate carboxylase and acetyl-CoA carboxylase. Mammals cannot synthesize biotin, while in bacteria, fungi, and plants it is synthesized from pimelate thioester through different pathways. In E. coli and many organisms, pimelate thioester is derived from malonyl-ACP. The pathway starts with the methylation to malonyl-ACP methyl ester, followed by the fatty acid chain elongation cycle to form pimeloyl-ACP methyl ester, which is then demethylated to form pimeloyl-ACP. Pimeloyl-ACP is converted to biotin through the final four steps in the biotin bicyclic ring assembly, which are conserved among biotin-producing organisms. In B. subtilis, biotin is derived from pimeloyl-ACP formed by oxidative cleavage of long-chain acyl-ACPs. Some bacteria synthesize biotin from pimeloyl-CoA derived from pimelate. Biotin is covalently attached to biotin-dependent carboxylase by biotin protein ligase, also known as holocarboxylase synthase in mammals, to form an active holocarboxylase. After degradation of the biotinylated carboxylase into biocytin, it is further degraded by biotinidase to release free biotin, which is recycled in holocarboxylase synthesis. Biotin is catabolized by beta-oxidation of the valeric acid side chain or oxidation of sulfur in the heterocyclic ring.

Reactions:
* 3-Ketoglutaryl-[acp] methyl ester => 3-Hydroxyglutaryl-[acp] methyl ester. 3-Ketoglutaryl-[acp] methyl ester + NADPH + H+ <=> 3-Hydroxyglutaryl-[acp] methyl ester + NADP+ (R10116, EC 1.1.1.100). Catalysed by 3-oxoacyl-[acyl-carrier protein] reductase: fabG_5 (Lokiarch_27660), fabG_10 (Lokiarch_43340), fabG_12 (Lokiarch_50930).
* 3-Ketopimeloyl-[acp] methyl ester => 3-Hydroxypimeloyl-[acp] methyl ester. 3-Ketopimeloyl-[acp] methyl ester + NADPH + H+ <=> 3-Hydroxypimeloyl-[acp] methyl ester + NADP+ (R10120, EC 1.1.1.100). Catalysed by 3-oxoacyl-[acyl-carrier protein] reductase: fabG_5, fabG_10, fabG_12.
* Biotin => Biotinyl-5'-AMP. ATP + Biotin <=> Diphosphate + Biotinyl-5'-AMP (R01074, EC 6.3.4.15). Catalysed by BirA family transcriptional regulator, biotin operon repressor / biotin---[acetyl-CoA-carboxylase] ligase: birA (Lokiarch_39630).
* Biotinyl-5'-AMP => Holo-[carboxylase]. Biotinyl-5'-AMP + Apo-[carboxylase] <=> AMP + Holo-[carboxylase] (R05145, EC 6.3.4.15). Catalysed by BirA family transcriptional regulator, biotin operon repressor / biotin---[acetyl-CoA-carboxylase] ligase: birA.
